Tricin biosynthesis

Organism: Cannabis sativa
Source: Plant Reactome R-CSC-9609573; GO: flavonoid biosynthetic process (GO:0009813)

Inferred computationally, by protein orthology, from the curated rice pathway; names of forms and residue numbers follow that pathway's proteins.

Parent pathway: Secondary metabolism

Steps (the source gives no order; links and order are inferred where one step's product is used by another):

Step 1: Desaturation of Naringenin
Equation: naringenin + 2OG + O2 -> apigenin + SUCCA + H2O + CO2
Location: cytosol
Enzyme or catalyst: evm.TU.06.1909, flavone synthase activity (EC 1.14.20.5)
Where:
  naringenin = (S)-naringenin
  2OG = 2-oxoglutarate(2-)
  SUCCA = succinate(2-)
Followed by: step 2

Step 2: Conversion of apigenein to luteolin
Equation: NADPH + apigenin + O2 -> H2O + luteolin + NADP+
Location: cytosol

Step 3: Conversion of chrysoeriol to selgin
Equation: Chrysoeriol + O2 + NADPH -> H2O + Selgin + NADP+
Location: cytosol
Enzyme or catalyst: Homologues of CYP75B4 [endoplasmic reticulum membrane], flavonoid 3'-monooxygenase activity (EC 1.14.14.82)
Where:
  Chrysoeriol = 4',5,7-trihydroxy-3'-methoxyflavone
  Selgin = 3'-O-methyltricetin
  Homologues of CYP75B4 = any of evm.TU.03.595, LOC115709933

Members (3): LOC115709933, evm.TU.03.595, evm.TU.06.1909